XMP biosynthesis via salvage pathway in Vibrio celticus

Class: Purine metabolism. Proteins placed by automatic annotation (unreviewed entries).

Sub-pathway: XMP from xanthine
Step 1 of 1: xanthine phosphoribosyltransferase (EC 2.4.2.22); hypoxanthine phosphoribosyltransferase (EC 2.4.2.8). Genes: gpt (VCE7224_04149, A0A1C3JJU9)
  XMP + diphosphate = xanthine + 5-phospho-alpha-D-ribose 1-diphosphate [RHEA:10800]
  IMP + diphosphate = hypoxanthine + 5-phospho-alpha-D-ribose 1-diphosphate [RHEA:17973]
  GMP + diphosphate = guanine + 5-phospho-alpha-D-ribose 1-diphosphate [RHEA:25424]
